Pathway: Streptomycin biosynthesis - Providencia heimbachae
KEGG pathway phei00521
Organism: Providencia heimbachae (Prokaryotes > Bacteria > Enterobacteria > Providencia)
Derived from the reference map by orthology, which does not show that the pathway is active here.
Class: Metabolism > Biosynthesis of other secondary metabolites

Streptomycin is an aminocyclitol-aminoglycoside antibiotic produced by Streptomyces griseus. Streptomycin consists of aminocyclitol (streptidine), 6-deoxyhexose (streptose), and N-methyl-L-glucosamine moieties, which are formed by independent biosynthetic pathways. All of the moieties are derived from D-glucose. The streptidine moiety is synthesized via myo-inositol, which is then oxidized at C-1 and transaminated to give scyllo-inosamine. After phosphorylation, the compound is transamidinated by arginine. The same procedure is repeated at the C-3 position. The streptose moiety is made from D-glucose via a dTDP-glucose pathway. The exact biosynthetic route for the N-methyl-L-glucosamine moiety is unknown, though the biosynthetic gene cluster have been proposed.

dTDP-L-Rha biosynthesis, Glc-1P => dTDP-L-Rha (module M00793, partly present)
Step 1: D-Glucose 1-phosphate => dTDP-glucose. dTTP + D-Glucose 1-phosphate <=> Diphosphate + dTDP-glucose (R02328, EC 2.7.7.24). Catalysed by glucose-1-phosphate thymidylyltransferase: rmlA2_1 (NCTC12003_03354), rmlA2_2 (NCTC12003_03734).
Step 2: dTDP-glucose => dTDP-4-oxo-6-deoxy-D-glucose. dTDP-glucose <=> dTDP-4-oxo-6-deoxy-D-glucose + H2O (R06513, EC 4.2.1.46). Catalysed by dTDP-glucose 4,6-dehydratase: rffG_1 (NCTC12003_03355), rffG_2 (NCTC12003_03735).
Step 3: dTDP-4-oxo-6-deoxy-D-glucose => dTDP-4-dehydro-beta-L-rhamnose. Reaction R06514. No gene is listed for this step.
Step 4: dTDP-4-dehydro-beta-L-rhamnose => dTDP-L-rhamnose. Reaction R02777. No gene is listed for this step.

Further reactions
* D-Glucose 1-phosphate <=> D-Glucose 6-phosphate (R08639, EC 5.4.2.2). Catalysed by phosphoglucomutase: pgm (NCTC12003_02757).
* 1D-myo-Inositol 3-phosphate => myo-Inositol. 1D-myo-Inositol 3-phosphate + H2O <=> myo-Inositol + Orthophosphate (R01187, EC 3.1.3.25). Catalysed by myo-inositol-1(or 4)-monophosphatase: suhB (NCTC12003_01437).
* myo-Inositol => 2,4,6/3,5-Pentahydroxycyclohexanone. myo-Inositol + NAD+ <=> 2,4,6/3,5-Pentahydroxycyclohexanone + NADH + H+ (R01183, EC 1.1.1.18). Catalysed by myo-inositol 2-dehydrogenase / D-chiro-inositol 1-dehydrogenase: idhA (NCTC12003_01188).

Compounds on the reference map, across all species
D-Glucose; D-Glucose 6-phosphate; D-Glucose 1-phosphate; myo-Inositol; Streptomycin; dTDP-4-dehydro-beta-L-rhamnose; 2,4,6/3,5-Pentahydroxycyclohexanone; dTDP-glucose; Streptidine 6-phosphate; Streptomycin 6-phosphate; 1-Amino-1-deoxy-scyllo-inositol; Dihydrostreptomycin 6-phosphate; 1-Amino-1-deoxy-scyllo-inositol 4-phosphate; 1-Guanidino-1-deoxy-scyllo-inositol 4-phosphate; 1D-1-Guanidino-3-amino-1,3-dideoxy-scyllo-inositol; dTDP-L-rhamnose; dTDP-L-dihydrostreptose; 1D-myo-Inositol 3-phosphate; 1-Guanidino-1-deoxy-scyllo-inositol; 1D-1-Guanidino-1-deoxy-3-dehydro-scyllo-inositol; O-(1->4)-alpha-L-Dihydrostreptosyl-streptidine 6-phosphate; NDP-N-methyl-L-glucosamine; N1-Amidinostreptamine 6-phosphate; dTDP-4-oxo-6-deoxy-D-glucose

Related pathways
* Polyketide sugar unit biosynthesis
